Acetyl-CoA biosynthesis in Paragemmobacter aquarius

Class: Metabolic intermediate biosynthesis. Proteins placed by automatic annotation (unreviewed entries).

Sub-pathway: acetyl-CoA from acetate
Step 1 of 2: acetate kinase (EC 2.7.2.1). Genes: ackA (HYN69_11735, A0A2S0UMR0)
  acetate + ATP = acetyl phosphate + ADP [RHEA:11352]
